L-methionine biosynthesis via de novo pathway in Halobaculum saliterrae

Class: Amino-acid biosynthesis. Proteins placed by automatic annotation (unreviewed entries).

Sub-pathway: L-homoserine from L-aspartate
Step 1 of 3: aspartate kinase (EC 2.7.2.4). Genes: GRX01_02745 (A0A6B0SPD4)
  L-aspartate + ATP = 4-phospho-L-aspartate + ADP [RHEA:23776]

Sub-pathway: O-acetyl-L-homoserine from L-homoserine
Step 1 of 1: homoserine O-acetyltransferase (EC 2.3.1.31). Genes: metX (GRX01_15975, A0A6B0T2F5)
  L-homoserine + acetyl-CoA = O-acetyl-L-homoserine + CoA [RHEA:13701]

Not placed at a step:
Other members. Genes: GRX01_14180 (A0A6B0T1H0)
